Malonyl-CoA biosynthesis in Heyndrickxia camelliae

Class: Lipid metabolism. Proteins placed by automatic annotation (unreviewed entries).

Sub-pathway: malonyl-CoA from acetyl-CoA
Step 1 of 1: biotin carboxylase (EC 6.3.4.14). Genes: accC (CWO92_06580, A0A2N3LN38)
  N(6)-biotinyl-L-lysyl-[protein] + hydrogencarbonate + ATP = N(6)-carboxybiotinyl-L-lysyl-[protein] + ADP + phosphate + H(+) [RHEA:13501]
Step 1 of 1: acetyl-CoA carboxytransferase (EC 2.1.3.15). Genes: accD (CWO92_14420, A0A2N3LI26), accA (CWO92_14415, A0A2N3LIC2)
  N(6)-carboxybiotinyl-L-lysyl-[protein] + acetyl-CoA = N(6)-biotinyl-L-lysyl-[protein] + malonyl-CoA [RHEA:54728]
